One subsystem of EMBL GEMs Thiorhodococcus drewsii AZ1, a genome-scale metabolic model of Thiorhodococcus drewsii AZ1: 50 reactions and 61 genes.
The model file names no subsystems; reactions are grouped by the subsystem or pathway that their identifiers have in BiGG, VMH, KEGG or MetaCyc, so a group may be only a fragment of its pathway.

- 4-Hydroxy-L-threonine [extracellular space] ⇌ 4-Hydroxy-L-threonine [periplasm]. 4-hydroxy-L-threonine transport, encoded by WP_007041623.1.
- Adenosine [extracellular space] + H+ [extracellular space] → Adenosine [cytosol] + H+ [cytosol]. Adenosine transport in via proton symport, encoded by WP_007040140.1.
- L-Arabinose [extracellular space] + H+ [extracellular space] ⇌ L-Arabinose [cytosol] + H+ [cytosol]. L-arabinose transport via proton symport, encoded by WP_007039508.1.
- L-Aspartate [extracellular space] + H+ [extracellular space] ⇌ L-Aspartate [cytosol] + H+ [cytosol]. L aspartate reversible transport via proton symport, encoded by WP_007039255.1.
- ATP [cytosol] + Cadmium [cytosol] + H2O [cytosol] → ADP [cytosol] + H+ [cytosol] + Phosphate [cytosol] + Cadmium [extracellular space]. Cadmium transport out via ABC system (EC 3.6.3.46), encoded by WP_007043088.1.
- Citrate [extracellular space] + H+ [extracellular space] + Nickel [extracellular space] → Citrate [cytosol] + H+ [cytosol] + Nickel [cytosol]. Citrate transport in via Ni complex, no gene assigned.
- Cytidine [extracellular space] + H+ [extracellular space] → Cytidine [cytosol] + H+ [cytosol]. Cytidine transport in via proton symport, encoded by WP_007040140.1.
- D-Alanine [extracellular space] + H+ [extracellular space] ⇌ D-Alanine [cytosol] + H+ [cytosol]. D-alanine transport via proton symport, encoded by WP_040844788.1.
- Dihydroxyacetone [extracellular space] ⇌ Dihydroxyacetone [cytosol]. Dihydroxyacetone transport via facilitated diffusion, no gene assigned.
- H+ [extracellular space] + D-Serine [extracellular space] ⇌ H+ [cytosol] + D-Serine [cytosol]. D-serine transport via proton symport, encoded by WP_040844788.1.
- Ethanolamine [extracellular space] + H+ [extracellular space] → Ethanolamine [cytosol] + H+ [cytosol]. Ethanolamine transport inout via proton symport, encoded by WP_007039320.1.
- ATP [cytosol] + H2O [cytosol] + Fe2+ [extracellular space] → ADP [cytosol] + Fe2+ [cytosol] + H+ [cytosol] + Phosphate [cytosol]. Iron (II) transport via ABC system, encoded by WP_007040848.1 or WP_007041293.1 or (WP_007041292.1 and WP_007041293.1).
- ATP [cytosol] + H2O [cytosol] + 2 Citrate [extracellular space] + Fe3+ [extracellular space] → ADP [cytosol] + 2 Citrate [cytosol] + Fe3+ [cytosol] + H+ [cytosol] + Phosphate [cytosol]. Iron  III  dicitrate transport via ABC system, encoded by WP_007039650.1 and WP_007041793.1 and WP_007041794.1.
- Phosphoenolpyruvate [cytosol] + D-Fructose [extracellular space] → D-Fructose 1-phosphate [cytosol] + Pyruvate [cytosol]. D-fructose transport via PEP:Pyr PTS, encoded by (WP_007039554.1 and WP_007039556.1) or (WP_007041074.1 and WP_007041078.1 and WP_007041079.1).
- ATP [cytosol] + H2O [cytosol] + D-Glucose [extracellular space] → ADP [cytosol] + D-Glucose [cytosol] + H+ [cytosol] + Phosphate [cytosol]. D-glucose transport via ABC system (EC 3.6.3.17), encoded by WP_007039772.1 and WP_007039773.1 and WP_086009922.1.
- ATP [cytosol] + H2O [cytosol] + L-Glutamate [extracellular space] → ADP [cytosol] + L-Glutamate [cytosol] + H+ [cytosol] + Phosphate [cytosol]. L-glutamate transport via ABC system (EC 3.6.3.21), encoded by WP_007041565.1 and WP_007041700.1.
- L-Glutamate [extracellular space] + H+ [extracellular space] ⇌ L-Glutamate [cytosol] + H+ [cytosol]. L glutamate transport via proton symport  reversible, encoded by WP_007039255.1 or WP_007039458.1.
- L-Glutamate [extracellular space] + Sodium [extracellular space] → L-Glutamate [cytosol] + Sodium [cytosol]. Na+/glutamate symport, encoded by WP_007039255.1.
- ATP [cytosol] + H2O [cytosol] + Glycine betaine [extracellular space] → ADP [cytosol] + Glycine betaine [cytosol] + H+ [cytosol] + Phosphate [cytosol]. Glycine betaine transport via ABC system, encoded by WP_007039231.1 and WP_007039232.1 and WP_007039233.1.
- Glycine betaine [extracellular space] + H+ [extracellular space] ⇌ Glycine betaine [cytosol] + H+ [cytosol]. Glycine betaine transport via proton symport, reversible, encoded by WP_007039496.1 or WP_007041172.1.
- H+ [periplasm] + Hexadecanoate (n-C16:0) [periplasm] → H+ [cytosol] + Hexadecanoate (n-C16:0) [cytosol]. Hexadecanoate transport via proton symport, encoded by WP_007039420.1 or WP_007039688.1.
- Indole 3 acetaldehyde [cytosol] ⇌ Indole 3 acetaldehyde [extracellular space]. Indoleacetaldehyde transport  extracellular, no gene assigned.
- H+ [extracellular space] + Myo-Inositol [extracellular space] ⇌ H+ [cytosol] + Myo-Inositol [cytosol]. Inositol transport in via proton symport, no gene assigned.
- Potassium [extracellular space] → Potassium [cytosol]. Potassium transport via uniport (facilitated diffusion), encoded by WP_007041220.1.
- L-Lysine [cytosol] + H+ [extracellular space] → H+ [cytosol] + L-Lysine [extracellular space]. L lysine transport out via proton antiport reversible, encoded by WP_007041103.1.
- ATP [cytosol] + H2O [cytosol] + Maltose [extracellular space] → ADP [cytosol] + H+ [cytosol] + Maltose [cytosol] + Phosphate [cytosol]. Maltose transport via ABC system (EC 3.6.3.19), encoded by WP_007039772.1 and WP_007039773.1 and WP_086009922.1.
- ATP [cytosol] + H2O [cytosol] + Maltoheptaose [extracellular space] → ADP [cytosol] + H+ [cytosol] + Maltoheptaose [cytosol] + Phosphate [cytosol]. MALTHPabc, encoded by WP_007039772.1 and WP_007039773.1 and WP_086009922.1.
- Magnesium [extracellular space] → Magnesium [cytosol]. Magnesium transport in/out via permease (no H+), encoded by WP_007041080.1 or WP_007041105.1.
- ATP [cytosol] + H2O [cytosol] + Molybdate [extracellular space] → ADP [cytosol] + H+ [cytosol] + Molybdate [cytosol] + Phosphate [cytosol]. Molybdate transport via ABC system (EC 3.6.3.29), encoded by WP_007039646.1 and WP_007039647.1 and WP_007039658.1 and WP_040843547.1.
- H+ [periplasm] + Ammonium [periplasm] → H+ [cytosol] + Ammonium [cytosol]. Ammonia ireversible transport (periplasm), encoded by WP_083827410.1.
- H+ [periplasm] + Undecaprenyl diphosphate galactose-rhamnose-mannose-abequose-acetyl [cytosol] → H+ [cytosol] + Undecaprenyl diphosphate galactose-rhamnose-mannose-abequose-acetyl [periplasm]. O-antigen unit (O5) translocase, no gene assigned.
- Undecaprenyl diphosphate galactose-rhamnose-mannose-abequose-acetyl [periplasm] → Undecaprenyl diphosphate galactose-rhamnose-mannose-abequose-acetyl [extracellular space]. O-antigen unit (O5) translocase, no gene assigned.
- H+ [periplasm] + Octadecanoate (n-C18:0) [periplasm] → H+ [cytosol] + Octadecanoate (n-C18:0) [cytosol]. Octadecanoate transport via proton symport, encoded by WP_007042114.1.
- H+ [periplasm] + Octadecenoate (n-C18:1) [periplasm] → H+ [cytosol] + Octadecenoate (n-C18:1) [cytosol]. Octadecenoate transport via proton symport, encoded by WP_007042114.1.
- ATP [cytosol] + H2O [cytosol] + Phosphate [extracellular space] → ADP [cytosol] + H+ [cytosol] + 2 Phosphate [cytosol]. Phosphate transport via ABC system (EC 3.6.3.27), encoded by WP_007041523.1 or (WP_007041520.1 and WP_007041521.1 and WP_007041522.1 and WP_007041523.1).
- 3 Sodium [extracellular space] + Phosphate [extracellular space] → 3 Sodium [cytosol] + Phosphate [cytosol]. Phosphate transport in/out via three Na+ symporter, encoded by WP_007039566.1.
- ATP [cytosol] + H2O [cytosol] + L-Proline [extracellular space] → ADP [cytosol] + H+ [cytosol] + Phosphate [cytosol] + L-Proline [cytosol]. L-proline transport via ABC system, encoded by WP_007039231.1 and WP_007039232.1 and WP_007039233.1.
- ATP [cytosol] + H2O [cytosol] + Putrescine [extracellular space] → ADP [cytosol] + H+ [cytosol] + Phosphate [cytosol] + Putrescine [cytosol]. Putrescine transport via ABC system (EC 3.6.3.31), encoded by WP_007040682.1 and WP_007040683.1 and WP_007040684.1 and WP_007040685.1.
- Quinate [extracellular space] ⇌ Quinate [periplasm]. QUINtex, encoded by WP_007039553.1.
- ATP [cytosol] + H2O [cytosol] + D-Ribose [extracellular space] → ADP [cytosol] + H+ [cytosol] + Phosphate [cytosol] + D-Ribose [cytosol]. D-ribose transport via ABC system (EC 3.6.3.17), encoded by WP_007039772.1 and WP_007039773.1 and WP_086009922.1.
- 3 H+ [cytosol] + NAD+ [cytosol] + Ferredoxin (reduced form 4:2) [cytosol] → NADH [cytosol] + 2 H+ [extracellular space] + Ferredoxin (oxidized form 4:2) [cytosol]. Ferredoxin:NAD oxidoreductase ( 2 protons traslocation), encoded by WP_007040677.1 and WP_007041503.1 and WP_007041505.1 and WP_007041507.1 and WP_007043126.1 and WP_086009927.1.
- H+ [extracellular space] + Sulfate [extracellular space] → H+ [cytosol] + Sulfate [cytosol]. Sulfate transport in via proton symport, encoded by WP_007039511.1 or WP_007039765.1.
- Sulfur [extracellular space] ⇌ Sulfur [cytosol]. Sulfur diffusion, spontaneous (no gene).
- ATP [cytosol] + H2O [cytosol] + Sulfate [extracellular space] → ADP [cytosol] + H+ [cytosol] + Phosphate [cytosol] + Sulfate [cytosol]. Sulfate transport via ABC system (EC 3.6.3.25), encoded by WP_007039646.1 and WP_007039647.1 and WP_007039658.1 and WP_040843547.1.
- H+ [extracellular space] + Thymidine [extracellular space] → H+ [cytosol] + Thymidine [cytosol]. Thymidine transport in via proton symport, encoded by WP_007040140.1.
- ATP [cytosol] + H2O [cytosol] + Trehalose [extracellular space] → ADP [cytosol] + H+ [cytosol] + Phosphate [cytosol] + Trehalose [cytosol]. Trehalose  transport via ABC system, encoded by WP_007039772.1 and WP_007039773.1 and WP_086009922.1.
- ATP [cytosol] + H2O [cytosol] + Thiosulfate [extracellular space] → ADP [cytosol] + H+ [cytosol] + Phosphate [cytosol] + Thiosulfate [cytosol]. Thiosulfate transport via ABC system (EC 3.6.3.25), encoded by WP_007039646.1 and WP_007039647.1 and WP_007039658.1 and WP_040843547.1.
- ATP [cytosol] + H2O [cytosol] + D-Xylose [extracellular space] → ADP [cytosol] + H+ [cytosol] + Phosphate [cytosol] + D-Xylose [cytosol]. D-xylose transport via ABC system, encoded by WP_007039772.1 and WP_007039773.1 and WP_086009922.1.
- ATP [cytosol] + H2O [cytosol] + Cu2+ [extracellular space] → ADP [cytosol] + Cu2+ [cytosol] + H+ [cytosol] + Phosphate [cytosol]. Copper transport via ABC system (EC 3.6.3.4), encoded by WP_007041551.1.
- ATP [cytosol] + Cu2+ [cytosol] + H2O [cytosol] → ADP [cytosol] + H+ [cytosol] + Phosphate [cytosol] + Cu2+ [extracellular space]. Copper export via ATPase (EC 3.6.3.4), encoded by WP_007039767.1 or WP_007041551.1.

Genes: WP_007041623.1, WP_007040140.1, WP_007039508.1, WP_007039255.1, WP_007043088.1, WP_007041551.1, WP_007039767.1, WP_040844788.1, WP_007039320.1, WP_007040848.1, WP_007041293.1, WP_007041292.1, WP_007039650.1, WP_007041793.1, WP_007041794.1, WP_007039554.1, WP_007039556.1, WP_007041074.1, WP_007041078.1, WP_007041079.1, WP_007039772.1, WP_007039773.1, WP_086009922.1, WP_007041565.1, WP_007041700.1, WP_007039458.1, WP_007039231.1, WP_007039232.1, WP_007039233.1, WP_007039496.1, WP_007041172.1, WP_007039420.1, WP_007039688.1, WP_007041220.1, WP_007041103.1, WP_007041080.1, WP_007041105.1, WP_007039646.1, WP_007039647.1, WP_007039658.1, WP_040843547.1, WP_083827410.1, WP_007042114.1, WP_007041523.1, WP_007041520.1, WP_007041521.1, WP_007041522.1, WP_007039566.1, WP_007040682.1, WP_007040683.1, WP_007040684.1, WP_007040685.1, WP_007039553.1, WP_007040677.1, WP_007041503.1, WP_007041505.1, WP_007041507.1, WP_007043126.1, WP_086009927.1, WP_007039511.1, WP_007039765.1

Subsystem: Transport